L-valine biosynthesis in Puccinia striiformis

Class: Amino-acid biosynthesis. Proteins placed by automatic annotation (unreviewed entries).

Sub-pathway: L-valine from pyruvate
Step 1 of 4: acetolactate synthase (EC 2.2.1.6). Genes: PSHT_11093 (A0A2S4V5M4), PSTT_05938 (A0A2S4VM05)
  2 pyruvate + H(+) = (2S)-2-acetolactate + CO2 [RHEA:25249]
Step 2 of 4: ketol-acid reductoisomerase (NADP(+)) (EC 1.1.1.86); ketol-acid reductoisomerase [NAD(P)(+)] (EC 1.1.1.383). Genes: PSTT_15113 (A0A2S4UJG3)
  (2R)-2,3-dihydroxy-3-methylbutanoate + NADP(+) = (2S)-2-acetolactate + NADPH + H(+) [RHEA:22068]
  (2R,3R)-2,3-dihydroxy-3-methylpentanoate + NADP(+) = (S)-2-ethyl-2-hydroxy-3-oxobutanoate + NADPH + H(+) [RHEA:13493]

Not placed at a step:
Other members. Genes: PSTT_08904 (A0A2S4VAJ3), PSHT_09079 (A0A2S4VJA2)
